One subsystem of EMBL GEMs Lysinimicrobium mangrovi NBRC 105856, a genome-scale metabolic model of Lysinimicrobium mangrovi NBRC 105856: 10 reactions and 14 genes.
The model file names no subsystems; reactions are grouped by the subsystem or pathway that their identifiers have in BiGG, VMH, KEGG or MetaCyc, so a group may be only a fragment of its pathway.

1. Fumarate reductase
   Fumarate + Menaquinol 8 → Menaquinone 8 + Succinate  (cytosol)
   Genes: WP_042215054.1 and WP_042215055.1 and WP_042215059.1 and WP_042215060.1

2. Succinyl-CoA synthetase (ADP-forming), EC 6.2.1.5
   ATP + CoA + Succinate ⇌ ADP + Phosphate + Succinyl-CoA  (cytosol)
   Genes: WP_042216283.1 and WP_042216284.1

3. Fumarate reductase, EC 1.3.99.1
   2-Demethylmenaquinol 8 + Fumarate → 2-Demethylmenaquinone 8 + Succinate  (cytosol)
   Genes: WP_042215054.1 and WP_042215055.1 and WP_042215059.1 and WP_042215060.1

4. Fumarase, EC 4.2.1.2
   Fumarate + H2O ⇌ L-Malate  (cytosol)
   Genes: WP_042215141.1

5. Malate dehydrogenase, EC 1.1.1.37
   L-Malate + NAD+ ⇌ H+ + NADH + Oxaloacetate  (cytosol)
   Genes: WP_042213073.1 or WP_042216269.1 or WP_042216292.1

6. Citrate synthase, EC 2.3.3.3
   Acetyl-CoA + H2O + Oxaloacetate → Citrate + CoA + H+  (cytosol)
   Genes: WP_042215082.1

7. Aconitase, EC 4.2.1.3
   Citrate ⇌ Isocitrate  (cytosol)
   Genes: WP_042211979.1

8. Isocitrate dehydrogenase (NADP), EC 1.1.1.42
   Isocitrate + NADP+ ⇌ 2-Oxoglutarate + CO2 + NADPH  (cytosol)
   Genes: WP_042216271.1

9. 2 oxoglutarate decarboxylase, EC 4.1.1.71
   2-Oxoglutarate + H+ → CO2 + Succinic semialdehyde  (cytosol)
   Genes: WP_042215665.1

10. Succinate dehydrogenase, EC 1.3.5.1
   FADH2 + Fumarate → FAD + Succinate  (cytosol)
   Genes: WP_042215054.1 and WP_042215055.1 and WP_042215059.1 and WP_042215060.1

Genes: WP_042211979.1, WP_042215082.1, WP_042215054.1, WP_042215055.1, WP_042215059.1, WP_042215060.1, WP_042215141.1, WP_042216271.1, WP_042213073.1, WP_042216269.1, WP_042216292.1, WP_042215665.1, WP_042216283.1, WP_042216284.1

Subsystem: Citric Acid Cycle